# Atp5pd
Organism: Mus musculus (translated from human by orthology)
Evidence: text mining, prediction, high-throughput screens or automatic expansion of pathway diagrams; not curated as such by hand
Identifier: Q9DCX2
Protein name: ATP synthase peripheral stalk subunit d, mitochondrial

Text-mined or predicted regulation:
Transcription factors without a cited paper, each regulates transcription of Atp5pd: Cebpa, Ctcf, Esr1, Ets1, Fos, Foxp1, Hnf4a, Stat1 [PAZAR, DoRothEA confidence D]; Cebpz [ReMap, DoRothEA confidence D]